Organism: Elaeis guineensis
Source: PlantRegMap
Method: promoter scan with the factor's binding motif, no further support

Genes with the motif in their promoter (289):
TRNAP-AGG, LOC105054021, LOC105035376, LOC105034111, LOC105056481, LOC105044506, LOC105053591, LOC105042412, LOC105041633, LOC105041959, LOC105054092, LOC105056138, LOC105052811, LOC105034201, LOC105048176, LOC105052381, LOC105037343, LOC105054785, LOC105039696, LOC105061146, LOC105048634, LOC105060202, LOC105047987, LOC105046264, LOC105052882,
LOC105047864, LOC105033619, LOC105053772, LOC105034173, LOC105052977, LOC105037391, LOC105058649, LOC105054286, LOC105041587, LOC105061504, LOC105056400, LOC105042988, LOC105033801, LOC105052188, LOC105032677, LOC105052292, LOC105057311, LOC105048326, LOC105056310, LOC105046133, LOC105032477, LOC105057336, LOC105047184, LOC105061417, LOC105046032,
LOC105038073, LOC105052415, LOC105052469, LOC105039560, LOC105046774, LOC105056619, LOC105037412, LOC105040990, LOC105031970, LOC105037502, LOC105034861, LOC105046981, LOC105060826, LOC105037353, LOC105047245, LOC105043796, LOC105049276, LOC105054903, LOC105040645, LOC105054604, LOC105041109, LOC105055550, LOC105041005, LOC105035819, LOC105045648,
LOC105039021, LOC105052170, LOC105041652, LOC105045818, LOC105035726, LOC105049705, LOC105034997, LOC105056283, LOC105045640, LOC105053992, LOC105037021, LOC105053280, LOC105033611, LOC105047639, LOC105032876, LOC105047835, LOC105044305, trnC-GCA, LOC105046181, LOC105052056, LOC105034905, LOC105050949, LOC105046134, LOC105040217, LOC105054586,
LOC105055985, LOC105048007, LOC105045175, LOC105046186, LOC105039181, LOC105060166, LOC105043840, LOC105034601, LOC105045110, LOC105044864, LOC105058084, LOC105039046, LOC105056445, LOC105040839, LOC105032548, LOC105060251, LOC105060128, LOC105043192, LOC105055999, LOC105060885, LOC105058207, LOC105055785, LOC105051165, LOC105051868, LOC105054111,
LOC105040525, LOC105058701, LOC105056525, LOC105045591, LOC105050233, LOC105040970, LOC105033822, LOC105059347, LOC105048499, LOC105056287, LOC105056962, LOC105048048, LOC105053129, LOC105043107, LOC105034299, LOC105038838, LOC105035843, LOC105044615, LOC105060708, LOC105037509, LOC105052057, LOC105045912, LOC105032129, LOC105034150, LOC105038539,
LOC105046575, LOC105035015, LOC105060726, LOC105039111, LOC105047800, LOC105035913, LOC105035114, LOC105058139, LOC105040706, LOC105061293, LOC105049767, LOC105048215, LOC105033155, LOC105054951, LOC105041983, LOC105033299, LOC105050853, LOC105039196, LOC105046413, LOC105053141, LOC105036553, LOC105042314, LOC105060310, LOC105058359, LOC105041632,
LOC105049049, LOC105046697, LOC105039415, LOC105040638, LOC105056711, LOC105037505, LOC105044372, LOC105044494, LOC105042698, LOC105041524, LOC105039332, LOC105036783, LOC105038663, LOC105045339, LOC105052111, LOC105051840, LOC105055611, LOC105041578, LOC105060598, LOC105055986, LOC105052734, LOC105038777, LOC105060555, LOC105035926, LOC105054039,
LOC105031985, LOC105038439, LOC105036482, LOC105055877, LOC105044078, LOC105055516, LOC105045009, LOC105040975, LOC105044956, LOC105032313, LOC105060067, LOC105055487, LOC105035327, LOC105037981, LOC105055052, LOC105054166, LOC105040815, LOC105034548, LOC105032024, LOC105043657, LOC105047939, LOC105057374, LOC105053525, LOC105044212, LOC105034233,
LOC105054051, LOC105053190, LOC105060487, LOC105044520, LOC105032578, LOC105053391, LOC105046653, LOC105056547, LOC105058580, LOC105044821, LOC105039335, LOC105058432, LOC105039436, LOC105036186, TRNAW-CCA, LOC105036364, LOC105059255, LOC105043566, LOC105041500, LOC105032402, LOC105059740, LOC105057619, LOC105034750, LOC105052875, LOC105047062,
LOC105060963, LOC105034492, LOC105059898, LOC105032235, LOC105041424, LOC105039590, LOC105042071, LOC105037529, LOC105040528, LOC105051079, LOC105057016, LOC105043872, LOC105056687, LOC105048503, LOC105038935, LOC105053631, LOC105052692, LOC105056151, LOC105040816, LOC105032121, LOC105055244, LOC105049858, LOC105051291, LOC105040821, LOC105056486,
LOC105032923, LOC105040534, LOC105061313, LOC105053080, LOC105043895, LOC105061322, LOC105037908, LOC105058009, LOC105041294, LOC105035389, LOC105052366, LOC105035788, LOC105033456, LOC105032914

Regulon: LOC105055877 targets
Product: AP2-like ethylene-responsive transcription factor ANT
